A KEGG organism pathway
Organism: Corvus cornix (hooded crow) (Eukaryotes > Animals > Birds > Passeriformes)
Genes are placed on KEGG's reference pathway by orthology. The organism may not use every step.

Reaction sequence 1
(1) Pantothenate => D-4'-Phosphopantothenate. ATP + Pantothenate <=> ADP + D-4'-Phosphopantothenate (R03018, EC 2.7.1.33). Catalysed by type II pantothenate kinase: PANK2 (104690828), PANK3 (104693533), PANK1 (104696382).
(2) D-4'-Phosphopantothenate => (R)-4'-Phosphopantothenoyl-L-cysteine. ATP + D-4'-Phosphopantothenate + L-Cysteine <=> AMP + Diphosphate + (R)-4'-Phosphopantothenoyl-L-cysteine (R04230, EC 6.3.2.51). Catalysed by phosphopantothenate---cysteine ligase (ATP): PPCS (104698568).
(3) (R)-4'-Phosphopantothenoyl-L-cysteine => Pantetheine 4'-phosphate. (R)-4'-Phosphopantothenoyl-L-cysteine <=> Pantetheine 4'-phosphate + CO2 (R03269, EC 4.1.1.36). Catalysed by phosphopantothenoylcysteine decarboxylase: PPCDC (104697443).
(4) Pantetheine 4'-phosphate <=> Dephospho-CoA. ATP + Pantetheine 4'-phosphate <=> Diphosphate + Dephospho-CoA (R03035, EC 2.7.7.3). Catalysed by phosphopantetheine adenylyltransferase / dephospho-CoA kinase: COASY (104697816).
(5) Dephospho-CoA => CoA. ATP + Dephospho-CoA <=> ADP + CoA (R00130, EC 2.7.1.24). Catalysed by phosphopantetheine adenylyltransferase / dephospho-CoA kinase: COASY.

Reaction sequence 2
(1) Uracil <=> 5,6-Dihydrouracil. 5,6-Dihydrouracil + NADP+ <=> Uracil + NADPH + H+ (R00978, EC 1.3.1.2). Catalysed by dihydropyrimidine dehydrogenase (NADP+): DPYD (104695364).
(2) 5,6-Dihydrouracil => 3-Ureidopropionate. 5,6-Dihydrouracil + H2O <=> 3-Ureidopropionate (R02269, EC 3.5.2.2). Catalysed by dihydropyrimidinase: DPYS (104692700).
(3) 3-Ureidopropionate => beta-Alanine. 3-Ureidopropionate + H2O <=> beta-Alanine + CO2 + Ammonia (R00905, EC 3.5.1.6). Catalysed by beta-ureidopropionase: UPB1 (104688574).
(4) New starting compound: Thymine => (R)-5,6-Dihydrothymine. (R)-5,6-Dihydrothymine + NADP+ <=> Thymine + NADPH + H+ (R01415, EC 1.3.1.2). Catalysed by dihydropyrimidine dehydrogenase (NADP+): DPYD.
(5) (R)-5,6-Dihydrothymine => (R)-3-Ureidoisobutyrate. (R)-5,6-Dihydrothymine + H2O <=> (R)-3-Ureidoisobutyrate (R03055, EC 3.5.2.2). Catalysed by dihydropyrimidinase: DPYS.
(6) (R)-3-Ureidoisobutyrate => (R)-3-Amino-2-methylpropanoate. (R)-3-Ureidoisobutyrate + H2O <=> (R)-3-Amino-2-methylpropanoate + CO2 + Ammonia (R04666, EC 3.5.1.6). Catalysed by beta-ureidopropionase: UPB1.

Further reactions
  L-Valine <=> 3-Methyl-2-oxobutanoic acid. L-Valine + 2-Oxoglutarate <=> 3-Methyl-2-oxobutanoic acid + L-Glutamate (R01214, EC 2.6.1.42). Catalysed by branched-chain amino acid aminotransferase: BCAT1 (104692285).
  L-Aspartate => beta-Alanine. L-Aspartate <=> beta-Alanine + CO2 (R00489, EC 4.1.1.11). Catalysed by sulfinoalanine decarboxylase / aspartate 1-decarboxylase: GADL1 (104689041).
  3-Aminopropanal => beta-Alanine. 3-Aminopropanal + NAD+ + H2O <=> beta-Alanine + NADH + H+ (R00904, EC 1.2.1.3). Catalysed by aldehyde dehydrogenase (NAD+): ALDH2 (104688675), 104691019, 109145003.
  Pantetheine 4'-phosphate <=> Dephospho-CoA. Dephospho-CoA + H2O <=> Pantetheine 4'-phosphate + AMP (R03036, EC 3.6.1.9). Catalysed by ectonucleotide pyrophosphatase/phosphodiesterase family member 1/3: 104690600, 104690606.
  CoA + Apo-[acyl-carrier protein] => Acyl-carrier protein + Adenosine 3',5'-bisphosphate. CoA + Apo-[acyl-carrier protein] <=> Adenosine 3',5'-bisphosphate + Acyl-carrier protein (R01625, EC 2.7.8.-). Catalysed by 4'-phosphopantetheinyl transferase: AASDHPPT (104690052).
  Pantetheine => Pantetheine 4'-phosphate. ATP + Pantetheine <=> ADP + Pantetheine 4'-phosphate (R02971, EC 2.7.1.33). Catalysed by type II pantothenate kinase: PANK2, PANK3, PANK1.
  Pantetheine => Pantothenate. Pantetheine + H2O <=> Pantothenate + Cysteamine (R02973, EC 3.5.1.92). Catalysed by pantetheine hydrolase: 104690571, 104690581, 120411723.
  N-((R)-Pantothenoyl)-L-cysteine => (R)-4'-Phosphopantothenoyl-L-cysteine. ATP + N-((R)-Pantothenoyl)-L-cysteine <=> ADP + (R)-4'-Phosphopantothenoyl-L-cysteine (R04391, EC 2.7.1.33). Catalysed by type II pantothenate kinase: PANK2, PANK3, PANK1.

Name of this pathway: Pantothenate and CoA biosynthesis - Corvus cornix (hooded crow)
KEGG pathway ccw00770
Class: Metabolism > Metabolism of cofactors and vitamins

Modules complete in this genome
  Pyrimidine degradation, uracil => beta-alanine, thymine => 3-aminoisobutanoate (M00046)
  Coenzyme A biosynthesis, pantothenate => CoA (M00120)
